3-deoxy-D-manno-octulosonate biosynthesis in Sulfurovum riftiae

Class: Carbohydrate biosynthesis. Proteins placed by automatic annotation (unreviewed entries).

Sub-pathway: 3-deoxy-D-manno-octulosonate from D-ribulose 5-phosphate
Step 2 of 3: 3-deoxy-8-phosphooctulonate synthase (EC 2.5.1.55). Genes: kdsA (AS592_05745, A0A151CFJ0)
  D-arabinose 5-phosphate + phosphoenolpyruvate + H2O = 3-deoxy-alpha-D-manno-2-octulosonate-8-phosphate + phosphate [RHEA:14053]
